Glycolysis in Leptotrichia trevisanii

Class: Carbohydrate degradation. Proteins placed by automatic annotation (unreviewed entries).

Sub-pathway: D-glyceraldehyde 3-phosphate and glycerone phosphate from D-glucose
Step 2 of 4: glucose-6-phosphate isomerase (EC 5.3.1.9). Genes: pgi (JMUB3870_2528, A0A510K958)
  alpha-D-glucose 6-phosphate = beta-D-fructose 6-phosphate [RHEA:11816]
Step 3 of 4: 6-phosphofructokinase (EC 2.7.1.11). Genes: pfkA (JMUB3870_1577, A0A510L0K9)
  beta-D-fructose 6-phosphate + ATP = beta-D-fructose 1,6-bisphosphate + ADP + H(+) [RHEA:16109]
Step 4 of 4: fructose-bisphosphate aldolase (EC 4.1.2.13). Genes: fda (JMUB3870_0660, A0A510JYT4)
  beta-D-fructose 1,6-bisphosphate = D-glyceraldehyde 3-phosphate + dihydroxyacetone phosphate [RHEA:14729]

Sub-pathway: D-glyceraldehyde 3-phosphate from glycerone phosphate
Step 1 of 1: triose-phosphate isomerase (EC 5.3.1.1). Genes: tpiA (JMUB3870_0638, A0A510K3X7)
  D-glyceraldehyde 3-phosphate = dihydroxyacetone phosphate [RHEA:18585]

Sub-pathway: pyruvate from D-glyceraldehyde 3-phosphate
Step 2 of 5: phosphoglycerate kinase (EC 2.7.2.3). Genes: pgk (JMUB3870_0061, A0A510KHJ3)
  (2R)-3-phosphoglycerate + ATP = (2R)-3-phospho-glyceroyl phosphate + ADP [RHEA:14801]
Step 3 of 5: phosphoglycerate mutase (2,3-diphosphoglycerate-dependent) (EC 5.4.2.11); phosphoglycerate mutase (2,3-diphosphoglycerate-independent) (EC 5.4.2.12). Genes: gpmA (JMUB3870_2305, A0A510K3I7), gpmI (JMUB3870_2009, A0A510K3W4)
  (2R)-2-phosphoglycerate = (2R)-3-phosphoglycerate [RHEA:15901]
Step 4 of 5: phosphopyruvate hydratase (EC 4.2.1.11). Genes: eno (JMUB3870_2376, A0A510KUM0)
  (2R)-2-phosphoglycerate = phosphoenolpyruvate + H2O [RHEA:10164]
Step 5 of 5: pyruvate kinase (EC 2.7.1.40). Genes: JMUB3870_1576 (A0A510K2L1)
  pyruvate + ATP = phosphoenolpyruvate + ADP + H(+) [RHEA:18157]
